Protoporphyrin-IX biosynthesis in [Brevibacterium] flavum

Class: Porphyrin-containing compound metabolism. Proteins placed by automatic annotation (unreviewed entries).

Sub-pathway: 5-aminolevulinate from L-glutamyl-tRNA(Glu)
Step 1 of 2: glutamyl-tRNA reductase (EC 1.2.1.70). Genes: hemA (YH66_02345, A0A0F6SQM6)
  (S)-4-amino-5-oxopentanoate + tRNA(Glu) + NADP(+) = L-glutamyl-tRNA(Glu) + NADPH + H(+) [RHEA:12344]
Step 2 of 2: glutamate-1-semialdehyde 2,1-aminomutase (EC 5.4.3.8). Genes: hemL (YH66_02445, A0A0F6Z4I3)
  (S)-4-amino-5-oxopentanoate = 5-aminolevulinate [RHEA:14265]

Sub-pathway: coproporphyrinogen-III from 5-aminolevulinate
Step 1 of 4: porphobilinogen synthase (EC 4.2.1.24). Genes: YH66_02415 (A0A0F6Z497)
  2 5-aminolevulinate = porphobilinogen + 2 H2O + H(+) [RHEA:24064]
Step 4 of 4: uroporphyrinogen decarboxylase (EC 4.1.1.37). Genes: hemE (YH66_02435, A0A0F6Z3Y8)
  uroporphyrinogen III + 4 H(+) = coproporphyrinogen III + 4 CO2 [RHEA:19865]
